A KEGG organism pathway
Organism: Alnus glutinosa (common alder) (Eukaryotes > Plants > Eudicots > Birch family)
Genes are placed on KEGG's reference pathway by orthology. The organism may not use every step.

Interactions and regulation (reference wiring, genes placed by orthology):
133859495 [TRPO3]/133875268 [TRPO3] binds 133865599 [CPSF6_7]/133874857 [CPSF6_7].
133865599 [CPSF6_7]/133874857 [CPSF6_7] binds 133859495 [TRPO3]/133875268 [TRPO3].
133857290 [RAN]/133870342 [RAN]/133870343 [RAN] binds 133853146 [XPO1].

Genes:
133860899: uncharacterized protein LOC133860899 [K22544; EC 3.1.5.-]
133866688: uncharacterized protein LOC133866688 isoform X1 [K22544; EC 3.1.5.-]
133852118: peptidyl-prolyl cis-trans isomerase Pin1 [K09578; EC 5.2.1.8]
133854629: chromatin structure-remodeling complex protein BSH [K11648]
133865599: uncharacterized protein LOC133865599 [K14398]
133874857: uncharacterized protein LOC133874857 [K14398]
133859495: transportin MOS14 isoform X1 [K15436]
133875268: transportin MOS14 [K15436]
133863904: histone acetyltransferase HAC1-like [K04498; EC 2.3.1.48]
133857393: histone acetyltransferase GCN5 isoform X1 [K06062; EC 2.3.1.48]
133870222: cyclin-T1-3 [K15188]
133876368: cyclin-T1-5-like [K15188]
133882330: cyclin-T1-4-like isoform X1 [K15188]
133858459: transcription elongation factor SPT4 homolog 2 [K15171]
133865717: putative transcription elongation factor SPT5 homolog 1 [K15172]
133853146: protein EXPORTIN 1A [K14290]
133857290: GTP-binding nuclear protein Ran-3-like [K07936]
133870342: GTP-binding nuclear protein Ran1A-like [K07936]
133870343: GTP-binding nuclear protein Ran-3 [K07936]
133879640: protein ELC-like [K12183]
133857368: vacuolar protein sorting-associated protein 20 homolog 2 [K12195]
133857805: vacuolar protein sorting-associated protein 32 homolog 2-like [K12194]
133867247: vacuolar protein sorting-associated protein 32 homolog 2-like [K12194]
133852319: vacuolar-sorting protein BRO1 [K12200]
133877346: protein SUPPRESSOR OF K(+) TRANSPORT GROWTH DEFECT 1 [K12196]
133880066: protein SUPPRESSOR OF K(+) TRANSPORT GROWTH DEFECT 1-like [K12196]

Name of this pathway: Viral life cycle - HIV-1 - Alnus glutinosa (common alder)
KEGG pathway aglu03250
Class: Genetic Information Processing > Information processing in viruses
